One subsystem of EMBL GEMs Buchnera aphidicola Aphis glycines BAg, a genome-scale metabolic model of Buchnera aphidicola Aphis glycines BAg: 5 reactions and 2 genes.
The model file names no subsystems; reactions are grouped by the subsystem or pathway that their identifiers have in BiGG, VMH, KEGG or MetaCyc, so a group may be only a fragment of its pathway.

- N-Acetyl-D-glucosamine + ATP → N-Acetyl-D-glucosamine 6-phosphate + ADP + H+ in the cytosol. N-acetylglucosamine kinase (EC 2.7.1.59), no gene assigned.
- H2O + Two disacharide linked murein units, tripeptide crosslinked tetrapeptide (A2pm->D-ala) (middle of chain) → Two linked disacharide tetrapeptide and tripeptide murein units (uncrosslinked, middle of chain) in the periplasm. Murein D,D-endopeptidase (murein3px4p) (periplasm), no gene assigned.
- Two linked disacharide tetrapeptide and tripeptide murein units (uncrosslinked, middle of chain) → N-Acetyl-D-glucosamine(anhydrous)N-Acetylmuramyl-tripeptide + N-Acetyl-D-glucosamine(anhydrous)N-Acetylmuramyl-tetrapeptide in the periplasm. Murein lytic transglycosylase (murein4p3p) (periplasm), encoded by WP_053940224.1.
- N-Acetyl-D-glucosamine(anhydrous)N-Acetylmuramyl-tripeptide + H2O → L-alanine-D-glutamate-meso-2,6-diaminoheptanedioate + N-Acetyl-D-glucosamine(anhydrous)N-Acetylmuramic acid in the periplasm. N-Acetyl-D-glucosamine(anhydrous)N-Acetylmuramyl-tripeptide amidase (periplasm), encoded by WP_082249200.1.
- N-Acetyl-D-glucosamine(anhydrous)N-Acetylmuramyl-tetrapeptide + H2O → L-alanine-D-glutamate-meso-2,6-diaminoheptanedioate-D-alanine + N-Acetyl-D-glucosamine(anhydrous)N-Acetylmuramic acid in the periplasm. N-Acetyl-D-glucosamine(anhydrous)N-Acetylmuramyl-tetrapeptide amidase (periplasm), encoded by WP_082249200.1.

Subsystem: Murein Recycling